Organism: Candidatus Bartonella washoeensis Sb944nv. Proteins placed by automatic annotation (unreviewed entries).

Sub-pathway: XMP from IMP
Step 1 of 1: IMP dehydrogenase (EC 1.1.1.205). Genes: guaB (MCQ_00031, J0Z1P7)
  IMP + NAD(+) + H2O = XMP + NADH + H(+) [RHEA:11708]

Pathway: XMP biosynthesis via de novo pathway (purine metabolism) in Candidatus Bartonella washoeensis Sb944nv.
